Organism: Pisum sativum
Source: MapMan bin assignment (PLAZA 5.0)

Genes assigned to this bin (2):
- Psat1g055120
- Psat6g005120

MapMan bin: Protein biosynthesis > translation initiation > Pre-Initiation Complex (PIC) module > eIF3 mRNA-to-PIC binding complex > component eIF3i
Identifier: 17.4.1.3.9
Parent bin: Protein biosynthesis > translation initiation > Pre-Initiation Complex (PIC) module > eIF3 mRNA-to-PIC binding complex
